Organism: Novosphingobium lindaniclasticum LE124. Proteins placed by automatic annotation (unreviewed entries).

Sub-pathway: 2-hydroxy-3-oxobutyl phosphate from D-ribulose 5-phosphate
Step 1 of 1: 3,4-dihydroxy-2-butanone-4-phosphate synthase (EC 4.1.99.12). Genes: ribB (L284_15660, T0H6M9), L284_12955 (T0HQ89), ribB (L284_14605, T0IN07)
  D-ribulose 5-phosphate = (2S)-2-hydroxy-3-oxobutyl phosphate + formate + H(+) [RHEA:18457]

Sub-pathway: 5-amino-6-(D-ribitylamino)uracil from GTP
Step 1 of 4: GTP cyclohydrolase II (EC 3.5.4.25). Genes: ribA (L284_01110, T0JCC3)
  GTP + 4 H2O = 2,5-diamino-6-hydroxy-4-(5-phosphoribosylamino)-pyrimidine + formate + 2 phosphate + 3 H(+) [RHEA:23704]
Step 2 of 4: diaminohydroxyphosphoribosylaminopyrimidine deaminase (EC 3.5.4.26); 5-amino-6-(5-phosphoribosylamino)uracil reductase (EC 1.1.1.193). Genes: L284_11310 (T0HFR3)
  2,5-diamino-6-hydroxy-4-(5-phosphoribosylamino)-pyrimidine + H2O + H(+) = 5-amino-6-(5-phospho-D-ribosylamino)uracil + NH4(+) [RHEA:21868]
  5-amino-6-(5-phospho-D-ribitylamino)uracil + NADP(+) = 5-amino-6-(5-phospho-D-ribosylamino)uracil + NADPH + H(+) [RHEA:17845]

Sub-pathway: riboflavin from 2-hydroxy-3-oxobutyl phosphate and 5-amino-6-(D-ribitylamino)uracil
Step 1 of 2: 6,7-dimethyl-8-ribityllumazine synthase (EC 2.5.1.78). Genes: ribH (L284_15665, T0HG25)
  (2S)-2-hydroxy-3-oxobutyl phosphate + 5-amino-6-(D-ribitylamino)uracil = 6,7-dimethyl-8-(1-D-ribityl)lumazine + phosphate + 2 H2O + H(+) [RHEA:26152]

Pathway: riboflavin biosynthesis (cofactor biosynthesis) in Novosphingobium lindaniclasticum LE124.
